# Biosynthesis of various siderophores - Erwinia rhapontici
KEGG pathway erp00975
Organism: Erwinia rhapontici (Prokaryotes > Bacteria > Enterobacteria > Erwinia)
Genes are placed on KEGG's reference pathway by orthology. The organism may not use every step.
Class: Metabolism > Biosynthesis of other secondary metabolites

## Reactions
* Links L-Aspartate 4-semialdehyde and L-2,4-Diaminobutanoate. L-Glutamate + L-Aspartate 4-semialdehyde <=> 2-Oxoglutarate + L-2,4-Diaminobutanoate (R06977, EC 2.6.1.76). Catalysed by diaminobutyrate-2-oxoglutarate transaminase: LJN55_03330.
* Links L-2,4-Diaminobutanoate and 1,3-Diaminopropane. L-2,4-Diaminobutanoate <=> 1,3-Diaminopropane + CO2 (R07650, EC 4.1.1.86). Catalysed by L-2,4-diaminobutyrate decarboxylase: LJN55_03335.
